# Chromatin organisation > nucleosome remodeling > SWI/SNF chromatin remodeling complexes > BAF-type modules > component GLTSCR

Organism: Lactuca sativa
Source: MapMan bin assignment (PLAZA 5.0)

Genes assigned to this bin (1):
- Lsat_1_v5_gn_8_3080

Identifier: 12.4.1.2.4
Parent bin: Chromatin organisation > nucleosome remodeling > SWI/SNF chromatin remodeling complexes > BAF-type modules
